L-alanine degradation via transaminase pathway in Upupa epops

Class: Amino-acid degradation. Proteins placed by automatic annotation (unreviewed entries).

Sub-pathway: pyruvate from L-alanine
Step 1 of 1: alanine transaminase (EC 2.6.1.2). Genes: Gpt2 (UPUEPO_R09083, A0A7K6AN26)
  L-alanine + 2-oxoglutarate = pyruvate + L-glutamate [RHEA:19453]
